Cofactor and Prosthetic Group Biosynthesis in Microtetraspora glauca NBRC 14761
Subsystem of EMBL GEMs Microtetraspora glauca NBRC 14761, a genome-scale metabolic model of Microtetraspora glauca NBRC 14761. It holds 137 reactions and 133 genes.
The model file names no subsystems; reactions are grouped by the subsystem or pathway that their identifiers have in BiGG, VMH, KEGG or MetaCyc, so a group may be only a fragment of its pathway.

reaction | equation | compartment | EC | gene rule | PMID
4-amino-4-deoxychorismate synthase | Chorismate + L-Glutamine -> 4-amino-4-deoxychorismate + L-Glutamate | cytosol | 2.6.1.85 | WP_061257080.1 or (WP_061255946.1 and WP_061257080.1) | -
4-aminobenzoate synthase | 4-amino-4-deoxychorismate -> 4-Aminobenzoate + H+ + Pyruvate | cytosol | 4.1.3.38 | WP_061257080.1 or WP_061257230.1 | -
Dihydropteroate synthase | 4-Aminobenzoate + 6-hydroxymethyl-dihydropterin pyrophosphate -> Dihydropteroate + Diphosphate | cytosol | 2.5.1.15 | WP_061259619.1 or WP_061261402.1 | -
Dihydrofolate synthase | ATP + Dihydropteroate + L-Glutamate -> ADP + 7,8-Dihydrofolate + H+ + Phosphate | cytosol | 6.3.2.17 | WP_061257505.1 | -
Dihydrofolate reductase | 7,8-Dihydrofolate + H+ + Nicotinamide adenine dinucleotide phosphate - reduced <-> Nicotinamide adenine dinucleotide phosphate + 5,6,7,8-Tetrahydrofolate | cytosol | 1.5.1.3 | - | -
1-deoxy-D-xylulose 5-phosphate synthase | Glyceraldehyde 3-phosphate + H+ + Pyruvate -> CO2 + 1-deoxy-D-xylulose 5-phosphate | cytosol | 2.2.1.7 | WP_061255346.1 | -
1-deoxy-D-xylulose reductoisomerase | 1-deoxy-D-xylulose 5-phosphate + H+ + Nicotinamide adenine dinucleotide phosphate - reduced -> 2-C-methyl-D-erythritol 4-phosphate + Nicotinamide adenine dinucleotide phosphate | cytosol | 1.1.1.267 | WP_061257718.1 | -
2-C-methyl-D-erythritol 4-phosphate cytidylyltransferase | 2-C-methyl-D-erythritol 4-phosphate + CTP + H+ -> 4-(cytidine 5'-diphospho)-2-C-methyl-D-erythritol + Diphosphate | cytosol | 2.7.7.60 | WP_061253418.1 | -
4-(cytidine 5'-diphospho)-2-C-methyl-D-erythritol kinase | 4-(cytidine 5'-diphospho)-2-C-methyl-D-erythritol + ATP -> 2-phospho-4-(cytidine 5'-diphospho)-2-C-methyl-D-erythritol + ADP + H+ | cytosol | 2.7.1.148 | WP_082777208.1 | -
2-C-methyl-D-erythritol 2,4-cyclodiphosphate synthase | 2-phospho-4-(cytidine 5'-diphospho)-2-C-methyl-D-erythritol -> 2-C-methyl-D-erythritol 2,4-cyclodiphosphate + CMP | cytosol | 4.6.1.12 | WP_061253154.1 | -
2C-methyl-D-erythritol 2,4 cyclodiphosphate dehydratase | 2-C-methyl-D-erythritol 2,4-cyclodiphosphate + Nicotinamide adenine dinucleotide - reduced -> 1-hydroxy-2-methyl-2-(E)-butenyl 4-diphosphate + H2O + Nicotinamide adenine dinucleotide | cytosol | - | WP_061257716.1 | -
1-hydroxy-2-methyl-2-(E)-butenyl 4-diphosphate reductase (dmpp) | H+ + 1-hydroxy-2-methyl-2-(E)-butenyl 4-diphosphate + Nicotinamide adenine dinucleotide - reduced -> Dimethylallyl diphosphate + H2O + Nicotinamide adenine dinucleotide | cytosol | 1.17.1.2 | WP_061252413.1 or WP_061258324.1 or WP_082777521.1 | -
Dimethylallyltranstransferase | Dimethylallyl diphosphate + Isopentenyl diphosphate -> Geranyl diphosphate + Diphosphate | cytosol | 2.5.1.1 | WP_061253842.1 or WP_061256664.1 or WP_061260427.1 or WP_082777248.1 | -
Geranyltranstransferase | Geranyl diphosphate + Isopentenyl diphosphate -> Farnesyl diphosphate + Diphosphate | cytosol | 2.5.1.10 | WP_061253842.1 or WP_061256664.1 or WP_061258278.1 or WP_061260429.1 or WP_082777248.1 | -
Heme O synthase | Farnesyl diphosphate + H2O + Protoheme -> Heme O + Diphosphate | cytosol | 2.5.1.- | - | -
Octaprenyl pyrophosphate synthase | Farnesyl diphosphate + 5 Isopentenyl diphosphate -> All-trans-Octaprenyl diphosphate + 5 Diphosphate | cytosol | 2.5.1.90 | WP_061253842.1 | -
1,4-dihydroxy-2-naphthoate octaprenyltransferase | 1,4-Dihydroxy-2-naphthoate + All-trans-Octaprenyl diphosphate -> 2-Demethylmenaquinone 8 + CO2 + H+ + Diphosphate | cytosol | - | WP_061257651.1 | -
S-adenosylmethione:2-demethylmenaquinone methyltransferase | 2-Demethylmenaquinone 8 + S-Adenosyl-L-methionine -> S-Adenosyl-L-homocysteine + H+ + Menaquinone 8 | cytosol | - | WP_061256466.1 or WP_061258993.1 or WP_061260108.1 or WP_061260639.1 | -
L-aspartate oxidase | L-Aspartate + Menaquinone 8 -> H+ + Iminoaspartate + Menaquinol 8 | cytosol | - | WP_061259170.1 | -
Quinolinate synthase | Dihydroxyacetone phosphate + Iminoaspartate -> 2 H2O + Phosphate + Quinolinate | cytosol | 2.5.1.72 | WP_061256523.1 | -
Nicotinate-nucleotide diphosphorylase (carboxylating) | 2 H+ + 5-Phospho-alpha-D-ribose 1-diphosphate + Quinolinate -> CO2 + Nicotinate D-ribonucleotide + Diphosphate | cytosol | 2.4.2.19 | - | -
Undecaprenyl diphosphate synthase | Farnesyl diphosphate + 8 Isopentenyl diphosphate -> 8 Diphosphate + Undecaprenyl diphosphate | cytosol | 2.5.1, 2.5.1.31, 2.5.1. | WP_061259586.1 | -
Isopentenyl-diphosphate D-isomerase | Isopentenyl diphosphate <-> Dimethylallyl diphosphate | cytosol | 5.3.3.2 | WP_061256111.1 | -
1-hydroxy-2-methyl-2-(E)-butenyl 4-diphosphate reductase (ipdp) | H+ + 1-hydroxy-2-methyl-2-(E)-butenyl 4-diphosphate + Nicotinamide adenine dinucleotide - reduced -> H2O + Isopentenyl diphosphate + Nicotinamide adenine dinucleotide | cytosol | 1.17.1.2 | WP_061252413.1 or WP_061258324.1 or WP_082777521.1 | -
Pyridoxine 5'-phosphate synthase | 1-deoxy-D-xylulose 5-phosphate + Nicotinamide adenine dinucleotide + O-Phospho-4-hydroxy-L-threonine -> CO2 + H+ + 2 H2O + Nicotinamide adenine dinucleotide - reduced + Pyridoxine 5'-phosphate + Phosphate | cytosol | - | - | -
Pyridoxine 5'-phosphate oxidase | O2 + Pyridoxine 5'-phosphate -> Hydrogen peroxide + Pyridoxal 5'-phosphate | cytosol | 1.4.3.5 | WP_061261459.1 or WP_082776529.1 | -
D-alanine transaminase | D-Alanine + Pyridoxal 5'-phosphate -> Pyridoxamine 5'-phosphate + Pyruvate | cytosol | - | WP_061254892.1 | -
Hypothetical enyme | H2O + Pyridoxamine 5'-phosphate -> Phosphate + Pyridoxamine | cytosol | 3.1.3.74 | WP_061260192.1 | -
Pyridoxamine 5'-phosphate oxidase | H2O + O2 + Pyridoxamine 5'-phosphate -> Hydrogen peroxide + Ammonium + Pyridoxal 5'-phosphate | cytosol | 1.4.3.5 | WP_061261459.1 or WP_082776529.1 | -
Alanine transaminase | L-Alanine + Pyridoxal 5'-phosphate -> Pyridoxamine 5'-phosphate + Pyruvate | cytosol | - | WP_061254892.1 | -
Pyridoxal 5-phosphate phosphatase | H2O + Pyridoxal 5'-phosphate -> Phosphate + Pyridoxal | cytosol | 3.1.3.74 | WP_061255879.1 or WP_061260192.1 or WP_082777147.1 | -
Pyridoxal kinase | ATP + Pyridoxal -> ADP + H+ + Pyridoxal 5'-phosphate | cytosol | 2.7.1.35 | - | -
Pyridoxine 5-phosphate phosphatase | H2O + Pyridoxine 5'-phosphate -> Phosphate + Pyridoxine | cytosol | 3.1.3.74 | WP_061255879.1 or WP_061260192.1 or WP_082777147.1 | -
Thiazole phosphate synthesis | ATP + L-Cysteine + 1-deoxy-D-xylulose 5-phosphate + L-Tyrosine -> 4-Methyl-5-(2-phosphoethyl)-thiazole + L-Alanine + AMP + CO2 + H+ + H2O + Diphosphate + 4-Hydroxy-benzyl alcohol | cytosol | - | WP_061256647.1 or WP_061256651.1 or (WP_061254930.1 and WP_061256624.1) | -
Thiamine-phosphate diphosphorylase | 2-Methyl-4-amino-5-hydroxymethylpyrimidine diphosphate + 4-Methyl-5-(2-phosphoethyl)-thiazole + H+ -> Diphosphate + Thiamin monophosphate | cytosol | 2.5.1.3 | WP_061255032.1 or WP_061256658.1 | -
Thiamine-phosphate kinase | ATP + Thiamin monophosphate -> ADP + Thiamine diphosphate | cytosol | 2.7.4.16 | WP_061255033.1 | -
2-oxoglutarate decarboxylase | 2-Oxoglutarate + H+ + Thiamine diphosphate -> CO2 + Succinate semialdehyde-thiamin diphosphate anion | cytosol | 4.1.1.71 | WP_061258600.1 | -
2-succinyl-6-hydroxy-2,4-cyclohexadiene 1-carboxylate synthase | Isochorismate + Succinate semialdehyde-thiamin diphosphate anion -> 2-Succinyl-6-hydroxy-2,4-cyclohexadiene-1-carboxylate + Pyruvate + Thiamine diphosphate | cytosol | - | WP_061258600.1 | -
O-succinylbenzoate-CoA synthase | 2-Succinyl-6-hydroxy-2,4-cyclohexadiene-1-carboxylate -> H2O + O-Succinylbenzoate | cytosol | 4.2.1.113 | WP_061258601.1 or WP_061258984.1 | -
O-succinylbenzoate-CoA ligase | ATP + Coenzyme A + O-Succinylbenzoate -> AMP + Diphosphate + O-Succinylbenzoyl-CoA | cytosol | 6.2.1.26 | WP_061258603.1 or WP_061260620.1 | -
1,4-dihydroxy-2-napthoyl-CoA synthase | H+ + O-Succinylbenzoyl-CoA -> 1,4-dihydroxy-2-napthoyl-CoA + H2O | cytosol | - | WP_061258602.1 | -
1,4-dihydroxy-2-napthoyl-CoA thioesterase | 1,4-dihydroxy-2-napthoyl-CoA + H2O -> Coenzyme A + 1,4-Dihydroxy-2-naphthoate + H+ | cytosol | - | - | -
Naphthoate synthase | O-Succinylbenzoyl-CoA -> Coenzyme A + 1,4-Dihydroxy-2-naphthoate | cytosol | 4.1.3.36 | WP_061258602.1 | -
Acidphosphatase | 2 H2O + Thiamine diphosphate -> H+ + 2 Phosphate + Thiamin | cytosol | 3.1.3.2 | WP_061253471.1 | -
Gamma-glutamylcysteine synthetase | ATP + L-Cysteine + L-Glutamate -> ADP + Gamma-L-Glutamyl-L-cysteine + H+ + Phosphate | cytosol | 6.3.2.2 | WP_061258680.1 | -
Glutathione synthetase | ATP + Gamma-L-Glutamyl-L-cysteine + Glycine -> ADP + Reduced glutathione + H+ + Phosphate | cytosol | 6.3.2.3 | - | -
Formaldehyde glutathione ligase (spontaneous) | Formaldehyde + Reduced glutathione <-> Hydroxymethylglutathione | cytosol | 4.4.1.22 | none (spontaneous) | -
Formaldehyde dehydrogenase | Hydroxymethylglutathione + Nicotinamide adenine dinucleotide <-> S-Formylglutathione + H+ + Nicotinamide adenine dinucleotide - reduced | cytosol | 1.1.1, 1.1.1.284 | WP_061261262.1 | -
S-Formylglutathione hydralase | S-Formylglutathione + H2O -> Formate + Reduced glutathione + H+ | cytosol | 3.1.2.12 | WP_061260438.1 or WP_082777671.1 | -
Glutathione oxidoreductase | Oxidized glutathione + H+ + Nicotinamide adenine dinucleotide phosphate - reduced <-> 2 Reduced glutathione + Nicotinamide adenine dinucleotide phosphate | cytosol | 1.8.1.7 | - | -
Glutamyl-tRNA synthetase | ATP + L-Glutamate + TRNA (Glu) -> AMP + L-Glutamyl-tRNA(Glu) + Diphosphate | cytosol | 6.1.1.24 | WP_082776776.1 | -
Glutamyl-tRNA reductase | L-Glutamyl-tRNA(Glu) + H+ + Nicotinamide adenine dinucleotide phosphate - reduced -> L-Glutamate 1-semialdehyde + Nicotinamide adenine dinucleotide phosphate + TRNA (Glu) | cytosol | 1.2.1.70 | WP_061253867.1 | -
Glutamate-1-semialdehyde aminotransferase | L-Glutamate 1-semialdehyde <-> 5-Amino-4-oxopentanoate | cytosol | 5.4.3.8 | WP_061253862.1 or WP_061255775.1 or WP_082776493.1 or WP_082777552.1 | -
Porphobilinogen synthase | 2 5-Amino-4-oxopentanoate -> H+ + 2 H2O + Porphobilinogen | cytosol | 4.2.1.24 | WP_061253864.1 | -
Hydroxymethylbilane synthase | H2O + 4 Porphobilinogen -> Hydroxymethylbilane + 4 Ammonium | cytosol | 4.3.1.8 | WP_061253866.1 or WP_061255778.1 | -
Uroporphyrinogen-III synthase | Hydroxymethylbilane -> H2O + Uroporphyrinogen III | cytosol | 4.2.1.75 | WP_061253865.1 or WP_082776892.1 | -
Uroporphyrinogen methyltransferase | 2 S-Adenosyl-L-methionine + Uroporphyrinogen III -> 2 S-Adenosyl-L-homocysteine + Dihydrosirohydrochlorin + H+ | cytosol | 2.1.1.107 | WP_061260544.1 | -
Sirohydrochlorin dehydrogenase (NAD) | Dihydrosirohydrochlorin + Nicotinamide adenine dinucleotide -> H+ + Nicotinamide adenine dinucleotide - reduced + Sirohydrochlorin | cytosol | 1.3.1.76 | WP_061260544.1 | -
Sirohydrochlorin ferrochelatase | Fe2+ + Sirohydrochlorin -> 3 H+ + Siroheme | cytosol | 4.99.1.4 | WP_061260544.1 | -
SHCHD3 | Dihydrosirohydrochlorin + Nicotinamide adenine dinucleotide -> H+ + Nicotinamide adenine dinucleotide - reduced + Sirohydrochlorin 2 | cytosol | - | WP_061260544.1 | -
Uroporphyrinogen decarboxylase (uroporphyrinogen III) | 4 H+ + Uroporphyrinogen III -> 4 CO2 + Coproporphyrinogen III | cytosol | 4.1.1.37 | WP_061255358.1 | -
Coproporphyrinogen oxidase (O2 required) | Coproporphyrinogen III + 2 H+ + O2 -> 2 CO2 + 2 H2O + Protoporphyrinogen IX | cytosol | 1.3.3.3 | WP_082777082.1 | -
Protoporphyrinogen oxidase (aerobic) | 1.5 O2 + Protoporphyrinogen IX -> 3 H2O + Protoporphyrin | cytosol | 1.3.3.4 | WP_061254588.1 or WP_061255360.1 or WP_061257288.1 | -
Ferrochelatase | Fe2+ + Protoporphyrin -> 2 H+ + Protoheme | cytosol | 4.99.1.1 | WP_061255496.1 | -
Protoporphyrinogen oxidase (anaerobic) | 3 Fumarate + Protoporphyrinogen IX -> Protoporphyrin + 3 Succinate | cytosol | 1.3.3.4 | WP_061257288.1 | -
O-Phospho-4-hydroxy-L-threonine:2-oxoglutarate aminotransferase | L-Glutamate + 2-Oxo-3-hydroxy-4-phosphobutanoate <-> 2-Oxoglutarate + O-Phospho-4-hydroxy-L-threonine | cytosol | 2.6.1.52 | WP_061253174.1 | -
4-Hydroxy-L-threonine synthase | H2O + O-Phospho-4-hydroxy-L-threonine -> 4-Hydroxy-L-threonine + Phosphate | cytosol | 4.2.3.1 | WP_061254903.1 or WP_061258568.1 | -
S-adenosylmethione:2-demthylmenaquinole methyltransferase (menaquinone 8) | 2-Demethylmenaquinol 8 + S-Adenosyl-L-methionine -> S-Adenosyl-L-homocysteine + H+ + Menaquinol 8 | cytosol | 2.1.1.163 | WP_061260108.1 or WP_061260639.1 or WP_082776844.1 | -
Aspartate 1-decarboxylase | L-Aspartate + H+ -> Beta-Alanine + CO2 | cytosol | 4.1.1.15 | WP_061254722.1 or WP_061257829.1 or WP_061258258.1 | -
Pantothenate synthase | Beta-Alanine + ATP + (R)-Pantoate -> AMP + H+ + (R)-Pantothenate + Diphosphate | cytosol | 6.3.2.1 | WP_061261393.1 | -
Pantothenate kinase | ATP + (R)-Pantothenate -> D-4'-Phosphopantothenate + ADP + H+ | cytosol | 2.7.1.33 | WP_061261391.1 or WP_082776536.1 | -
Phosphopantothenate-cysteine ligase | D-4'-Phosphopantothenate + CTP + L-Cysteine -> N-((R)-4-Phosphopantothenoyl)-L-cysteine + CMP + H+ + Diphosphate | cytosol | 6.3.2.5 | WP_061256695.1 or WP_061259762.1 | -
Phosphopantothenoylcysteine decarboxylase | N-((R)-4-Phosphopantothenoyl)-L-cysteine + H+ -> CO2 + Pantetheine 4'-phosphate | cytosol | 4.1.1.36 | WP_061256695.1 or WP_061259762.1 or WP_061261338.1 | -
Pantetheine-phosphate adenylyltransferase | ATP + H+ + Pantetheine 4'-phosphate -> Dephospho-CoA + Diphosphate | cytosol | 2.7.7.3 | WP_061255028.1 | -
Dephospho-CoA kinase | ATP + Dephospho-CoA -> ADP + Coenzyme A + H+ | cytosol | 2.7.1.24 | WP_061252415.1 | -
L-aspartate oxidase | L-Aspartate + Ubiquinone-8 -> H+ + Iminoaspartate + Ubiquinol-8 | cytosol | - | WP_061259170.1 | -
L-aspartate oxidase | L-Aspartate + Fumarate -> H+ + Iminoaspartate + Succinate | cytosol | 1.5.99 | WP_061259170.1 or WP_061261392.1 | -
L-aspartate oxidase | L-Aspartate + O2 -> H+ + Hydrogen peroxide + Iminoaspartate | cytosol | 1.4.3.16 | WP_061259170.1 | -
Biotin synthase | Dethiobiotin + 2 Sulfur <-> Biotin + Hydrogen sulfide | cytosol | 2.8.1.6 | - | -
Cobinamide adenyltransferase | ATP + Cobinamide + H+ <-> Adenosyl cobinamide + Inorganic triphosphate | cytosol | 2.5.1.17 | WP_061261301.1 | -
Cob(I)alamin adenosyltransferase | ATP + Cob(I)alamin + H+ <-> Adenosylcobalamin + Inorganic triphosphate | cytosol | 2.5.1.17 | WP_061261301.1 | -
Cobinamide adenyltransferase | ATP + Cobinamide + H2O -> Adenosyl cobinamide + Phosphate + Diphosphate | cytosol | - | - | -
Cob(I)alamin adenosyltransferase | ATP + Cob(I)alamin + H2O -> Adenosylcobalamin + Phosphate + Diphosphate | cytosol | 2.5.1.17 | - | -
3,4-Dihydroxy-2-butanone-4-phosphate synthase | D-Ribulose 5-phosphate -> 3,4-dihydroxy-2-butanone 4-phosphate + Formate + H+ | cytosol | 4.1.99.12 | - | -
Riboflavin synthase | 4-(1-D-Ribitylamino)-5-aminouracil + 3,4-dihydroxy-2-butanone 4-phosphate -> 6,7-Dimethyl-8-(1-D-ribityl)lumazine + 2 H2O + Phosphate | cytosol | 2.5.1.78 | WP_061256718.1 and WP_061256724.1 | -
Riboflavin synthase | 2 6,7-Dimethyl-8-(1-D-ribityl)lumazine -> 4-(1-D-Ribitylamino)-5-aminouracil + Riboflavin | cytosol | 2.5.1.9 | WP_061256718.1 and WP_061256724.1 | -
Riboflavin kinase | ATP + Riboflavin -> ADP + FMN + H+ | cytosol | 2.7.1.26 | WP_061255651.1 or WP_061257656.1 | -
FMN adenylyltransferase | ATP + FMN + H+ -> Flavin adenine dinucleotide oxidized + Diphosphate | cytosol | 2.7.7.2 | WP_061257656.1 | -
FMN reductase | FMN + H+ + Nicotinamide adenine dinucleotide - reduced -> Reduced FMN + Nicotinamide adenine dinucleotide | cytosol | 1.5.1.42 | WP_061253274.1 or WP_061253521.1 or WP_061255141.1 | -
FMN reductase | FMN + H+ + Nicotinamide adenine dinucleotide phosphate - reduced -> Reduced FMN + Nicotinamide adenine dinucleotide phosphate | cytosol | 1.5.1.39 | WP_061253521.1 or WP_061255141.1 | -
2,3-dihydroxybenzoylserine hydrolase | 2,3-dihydroxybenzoylserine + H2O -> 2,3-Dihydroxybenzoate + L-Serine | cytosol | - | - | -
2,3-dihydro-2,3-dihydroxybenzoate dehydrogenase | 2,3-Dihydro-2,3-dihydroxybenzoate + Nicotinamide adenine dinucleotide <-> 2,3-Dihydroxybenzoate + H+ + Nicotinamide adenine dinucleotide - reduced | cytosol | 1.3.1.28 | WP_061259036.1 or WP_061259973.1 | -
2,3-dihydroxybenzoate adenylate synthase | 2,3-Dihydroxybenzoate + ATP + H+ -> (2,3-Dihydroxybenzoyl)adenylate + Diphosphate | cytosol | 2.7.7.58 | - | -
Enterochelin synthase | 3 (2,3-Dihydroxybenzoyl)adenylate + 3 L-seryl-AMP -> 6 AMP + Enterochelin + 9 H+ | cytosol | - | WP_061256324.1 | -
2,3-dihydroxybenzoate adenylate synthase | 2,3-Dihydroxybenzoate + ATP -> (2,3-Dihydroxybenzoyl)adenylate + Diphosphate | cytosol | 2.7.7.58 | - | -
(L-seryl)adenylate synthase | ATP + H+ + L-Serine <-> Diphosphate + L-seryl-AMP | cytosol | - | WP_082777544.1 | -
1-Deoxy-D-xylulose kinase | ATP + 1-deoxy-D-xylulose -> ADP + 1-deoxy-D-xylulose 5-phosphate + H+ | cytosol | 2.7.1 | WP_061260123.1 | -
Erythrose 4-phosphate dehydrogenase | D-Erythrose 4-phosphate + H2O + Nicotinamide adenine dinucleotide <-> 4-Phospho-D-erythronate + 2 H+ + Nicotinamide adenine dinucleotide - reduced | cytosol | 1.2.1.72 | - | -
Erythronate 4-phosphate (4per) dehydrogenase | 4-Phospho-D-erythronate + Nicotinamide adenine dinucleotide <-> H+ + Nicotinamide adenine dinucleotide - reduced + 2-Oxo-3-hydroxy-4-phosphobutanoate | cytosol | 1.1.1.290 | - | -
FAD reductase | Flavin adenine dinucleotide oxidized + H+ + Nicotinamide adenine dinucleotide - reduced -> Flavin adenine dinucleotide reduced + Nicotinamide adenine dinucleotide | cytosol | 1.5.1.45 | WP_082777095.1 | -
Glutathione hydralase (periplasmic) | Reduced glutathione + H2O -> Cys-Gly + L-Glutamate | periplasm | 3.4.19, 3.4.19.13 | WP_061253522.1 | -
GTP cyclohydrolase I | GTP + H2O -> 2-Amino-4-hydroxy-6-(erythro-1,2,3-trihydroxypropyl)dihydropteridine triphosphate + Formate + H+ | cytosol | 3.5.4.16 | WP_061261403.1 | -
Dihydroneopterin triphosphate pyrophosphatase | 2-Amino-4-hydroxy-6-(erythro-1,2,3-trihydroxypropyl)dihydropteridine triphosphate + H2O -> Dihydroneopterin monophosphate + H+ + Diphosphate | cytosol | 3.6.1.67 | WP_061253650.1 or WP_061258166.1 or WP_061259391.1 or WP_063818793.1 or WP_082777045.1 | -
Dihydroneopterin monophosphate dephosphorylase | Dihydroneopterin monophosphate + H2O -> Dihydroneopterin + Phosphate | cytosol | 3.6.1.- | WP_061256582.1 or WP_061258770.1 or WP_082777045.1 | -
Dihydroneopterin aldolase reversible | Dihydroneopterin <-> 6-hydroxymethyl dihydropterin + Glycolaldehyde | cytosol | 4.1.2.25 | WP_061261400.1 | -
6-hydroxymethyl-dihydropterin pyrophosphokinase | 6-hydroxymethyl dihydropterin + ATP -> 6-hydroxymethyl-dihydropterin pyrophosphate + AMP + H+ | cytosol | 2.7.6.3 | - | -
GTP cyclohydrolase II (25drapp) | GTP + 3 H2O -> 2,5-Diamino-6-(ribosylamino)-4-(3H)-pyrimidinone 5'-phosphate + Formate + 2 H+ + Diphosphate | cytosol | 3.5.4.25 | - | -
Diaminohydroxyphosphoribosylaminopryrimidine deaminase (25drapp) | 2,5-Diamino-6-(ribosylamino)-4-(3H)-pyrimidinone 5'-phosphate + H+ + H2O -> 5-Amino-6-(5'-phosphoribosylamino)uracil + Ammonium | cytosol | 3.5.4.26 | WP_061256852.1 | -
5-amino-6-(5-phosphoribosylamino)uracil reductase | 5-Amino-6-(5'-phosphoribosylamino)uracil + H+ + Nicotinamide adenine dinucleotide phosphate - reduced -> 5-Amino-6-(5'-phosphoribitylamino)uracil + Nicotinamide adenine dinucleotide phosphate | cytosol | 1.1.1.193 | WP_061255365.1 or WP_061256852.1 | -
Pyrimidine phosphatase | 5-Amino-6-(5'-phosphoribitylamino)uracil + H2O -> 4-(1-D-Ribitylamino)-5-aminouracil + Phosphate | cytosol | 3.1.3.- | - | -
GTP diphosphokinase | ATP + GTP -> AMP + Guanosine 3'-diphosphate 5'-triphosphate + H+ | cytosol | 2.7.6.5 | WP_082777011.1 | -
Guanosine 3'-diphosphate 5'-triphosphate 3'-diphosphatase | Guanosine 3'-diphosphate 5'-triphosphate + H2O -> GTP + Diphosphate | cytosol | 3.1.7.2 | WP_061258228.1 | -
Guanosine-5'-triphosphate,3'-diphosphate diphosphatase | Guanosine 3'-diphosphate 5'-triphosphate + H2O -> H+ + Phosphate + Guanosine 3',5'-bis(diphosphate) | cytosol | 3.6.1.40 | WP_061258232.1 | -
Guanosine-3',5'-bis(diphosphate) 3'-diphosphatase | H2O + Guanosine 3',5'-bis(diphosphate) -> GDP + Diphosphate | cytosol | 3.1.7.2 | WP_061258228.1 | -
Hydroxyethylthiazole kinase | 4-Methyl-5-(2-hydroxyethyl)-thiazole + ATP -> 4-Methyl-5-(2-phosphoethyl)-thiazole + ADP + H+ | cytosol | 2.7.1.50 | - | -
Hydroxymethylpyrimidine kinase (ATP) | 4-Amino-5-hydroxymethyl-2-methylpyrimidine + ATP -> 4-Amino-2-methyl-5-phosphomethylpyrimidine + ADP + H+ | cytosol | 2.7.1.49 | WP_061255032.1 or WP_061257339.1 | -
Phosphomethylpyrimidine kinase | 4-Amino-2-methyl-5-phosphomethylpyrimidine + ATP -> 2-Methyl-4-amino-5-hydroxymethylpyrimidine diphosphate + ADP | cytosol | 2.7.4.7 | WP_061255032.1 | -
Isochorismate synthase | Chorismate <-> Isochorismate | cytosol | 5.4.4.2 | WP_061258596.1 | -
Isochorismatase | H2O + Isochorismate -> 2,3-Dihydro-2,3-dihydroxybenzoate + Pyruvate | cytosol | 3.3.2.1 | WP_061261322.1 | -
Lipoyl(octanoyl) transferase | H+ + Octanoyl-ACP (n-C8:0ACP) -> Acyl carrier protein + Octanoate (protein bound) | cytosol | - | WP_061252901.1 | -
Lipoate synthase | [4Fe-4S] iron-sulfur cluster + 2 S-Adenosyl-L-methionine + H+ + Nicotinamide adenine dinucleotide + Octanoate (protein bound) -> [2Fe-2S] iron-sulfur cluster + 2 5'-Deoxyadenosine + 2 Fe2+ + Lipoate (protein bound) + 2 L-Methionine + Nicotinamide adenine dinucleotide - reduced | cytosol | - | WP_061256433.1 | -
Biotin synthase | [2Fe-2S] iron-sulfur cluster + S-Adenosyl-L-methionine + Dethiobiotin -> [2Fe-1S] desulfurated iron-sulfur cluster + Biotin + 5'-Deoxyadenosine + H+ + L-Methionine | cytosol | - | - | -
ISC [2Fe-2S] regeneration | [2Fe-1S] desulfurated iron-sulfur cluster + IscS with bound sulfur + IscU scaffold protein -> 4 H+ + IscS sulfur acceptor protein + IscU with bound [2Fe-2S] cluster | cytosol | - | WP_061255589.1 and WP_082776779.1 | -
ISC Cysteine desulfuration | L-Cysteine + IscS sulfur acceptor protein -> L-Alanine + IscS with bound sulfur | cytosol | - | WP_082776779.1 | -
ISC [2Fe-2S] Synthesis II | Flavin adenine dinucleotide reduced + 2 Fe2+ + 2 IscS with bound sulfur + IscU with bound [2Fe-2S] cluster -> Flavin adenine dinucleotide oxidized + 6 H+ + 2 IscS sulfur acceptor protein + IscU with two bound [2Fe-2S] clusters | cytosol | - | WP_061255589.1 and WP_082776779.1 | -
ISC [4Fe-4S] Reduction | Flavin adenine dinucleotide reduced + 2 H+ + IscU with two bound [2Fe-2S] clusters -> Flavin adenine dinucleotide oxidized + IscU with bound [4Fe-4S] cluster | cytosol | - | WP_061255589.1 and WP_082776779.1 | -
ISC [4Fe-4S] Transfer | 4 H+ + IscU with bound [4Fe-4S] cluster -> [4Fe-4S] iron-sulfur cluster + IscU scaffold protein | cytosol | - | WP_061255589.1 and WP_082776779.1 | -
ISC [2Fe-2S] Transfer | 4 H+ + IscU with bound [2Fe-2S] cluster -> [2Fe-2S] iron-sulfur cluster + IscU scaffold protein | cytosol | - | WP_061255589.1 and WP_082776779.1 | -
5'-deoxyadenosine nuclosidase | 5'-Deoxyadenosine + H2O -> 5'-deoxyribose + Adenine | cytosol | - | - | -
3-methyl-2-oxobutanoate hydroxymethyltransferase | 3-Methyl-2-oxobutanoate + H2O + 5,10-Methylenetetrahydrofolate -> 2-Dehydropantoate + 5,6,7,8-Tetrahydrofolate | cytosol | 2.1.2.11 | WP_061256385.1 | -
2-dehydropantoate 2-reductase | 2-Dehydropantoate + H+ + Nicotinamide adenine dinucleotide phosphate - reduced -> Nicotinamide adenine dinucleotide phosphate + (R)-Pantoate | cytosol | 1.1.1.169 | WP_061255244.1 | -
NAD diphosphatase | H2O + Nicotinamide adenine dinucleotide -> AMP + 2 H+ + NMN | cytosol | 3.6.1.9 | WP_061255086.1 or WP_061259400.1 | -
NMN nucleosidase | H2O + NMN -> H+ + Nicotinamide + Alpha-D-Ribose 5-phosphate | cytosol | 3.2.2.14 | - | -
Nicotinamidase | H2O + Nicotinamide -> Nicotinate + Ammonium | cytosol | 3.5.1.19 | WP_061252462.1 or WP_061254843.1 | -
NAD kinase | ATP + Nicotinamide adenine dinucleotide -> ADP + H+ + Nicotinamide adenine dinucleotide phosphate | cytosol | 2.7.1.23 | WP_082776857.1 | -
NAD synthase (nh3) | ATP + Deamino-NAD+ + Ammonium -> AMP + H+ + Nicotinamide adenine dinucleotide + Diphosphate | cytosol | 6.3.1.5 | WP_061256390.1 | -
Ribosylnicotinamide kinase | ATP + N Ribosylnicotinamide C11H15N2O5 -> ADP + H+ + NMN | cytosol | 2.7.1.22 | WP_061260992.1 | -

Genes: WP_061254903.1, WP_061258568.1, WP_061257080.1, WP_061257230.1, WP_061255946.1, WP_061254892.1, WP_061260108.1, WP_061260639.1, WP_082776844.1, WP_061256466.1, WP_061258993.1, WP_061255365.1, WP_061256852.1, WP_061254722.1, WP_061257829.1, WP_061258258.1, WP_061259170.1, WP_061261392.1, WP_061261301.1, WP_082777208.1, WP_082777082.1, WP_061259036.1, WP_061259973.1, WP_061257505.1, WP_061257651.1, WP_061258602.1, WP_061261400.1, WP_061259619.1, WP_061261402.1, WP_061253842.1, WP_061256664.1, WP_061260427.1, WP_082777248.1, WP_061252413.1, WP_061258324.1, WP_082777521.1, WP_061256582.1, WP_061258770.1, WP_082777045.1, WP_061253650.1, WP_061258166.1, WP_061259391.1, WP_063818793.1, WP_061252415.1, WP_061255244.1, WP_061257718.1, WP_061255346.1, WP_061260123.1, WP_061256324.1, WP_082777095.1, WP_061261262.1, WP_061255496.1, WP_061257656.1, WP_061253274.1, WP_061253521.1, WP_061255141.1, WP_061253862.1, WP_061255775.1, WP_082776493.1, WP_082777552.1, WP_061258228.1, WP_061258680.1, WP_061253867.1, WP_082776776.1, WP_061258278.1, WP_061260429.1, WP_061253522.1, WP_061261403.1, WP_061258232.1, WP_082777011.1, WP_061253866.1, WP_061255778.1, WP_061255032.1, WP_061257339.1, WP_061260192.1, WP_061255589.1, WP_082776779.1, WP_061258596.1, WP_061261322.1, WP_061256111.1, WP_061252901.1, WP_061256433.1, WP_061257716.1, WP_061253154.1, WP_061253418.1, WP_061256385.1, WP_061255086.1, WP_061259400.1, WP_082776857.1, WP_061256390.1, WP_061252462.1, WP_061254843.1, WP_061253174.1, WP_061258600.1, WP_061261393.1, WP_061261459.1, WP_082776529.1, WP_061255879.1, WP_082777147.1, WP_061261391.1, WP_082776536.1, WP_061253864.1, WP_061256695.1, WP_061259762.1, WP_061261338.1, WP_061254588.1, WP_061255360.1, WP_061257288.1, WP_061255028.1, WP_061256523.1, WP_061255651.1, WP_061256718.1, WP_061256724.1, WP_061260992.1, WP_082777544.1, WP_061260438.1, WP_082777671.1, WP_061260544.1, WP_061258603.1, WP_061260620.1, WP_061258601.1, WP_061258984.1, WP_061253471.1, WP_061256647.1, WP_061256651.1, WP_061254930.1, WP_061256624.1, WP_061255033.1, WP_061256658.1, WP_061259586.1, WP_061253865.1, WP_082776892.1, WP_061255358.1